Organism: Rattus norvegicus (translated from human by orthology)
Evidence: text mining, prediction, high-throughput screens or automatic expansion of pathway diagrams; not curated as such by hand

Text-mined or predicted regulation:
D4A1T1 induces transcription of [this gene product] [ExTRI; PMID 22610074]
Transcription factors without a cited paper, each regulates transcription of [this gene product]: A6K7B1, Fosl2, Jund [ENCODE-distal]; Egr1, Gata3, Zfp263 [PAZAR, DoRothEA confidence D]; Foxa1 [ENCODE-distal, PAZAR, DoRothEA confidence D]

Target: Deup1
Identifier: Q5U3Z6
Protein name: Deuterosome assembly protein 1